Pyrimidine degradation in Corynebacterium diphtheriae NCTC11397

Genome GCF_001457455.1 (Actinomycetota); 6 of 7 orthologous groups present.

- SsuD, Pyrimidine monooxygenase RutA (COG2141; EC 1.14.99.46): AT687_RS07020 (WP_014319137.1, 373 aa), AT687_RS08450 (WP_014316958.1, 317 aa)
- PncA, Ureidoacrylate amidohydrolase (COG1335; EC 3.5.1.110): AT687_RS08845 (WP_014302249.1, 149 aa)
- RidA, Enamine deaminase RidA (COG0251; EC 3.5.99.10): AT687_RS01105 (WP_014318560.1, 154 aa)
- NfnB, Malonic semialdehyde reductase (COG0778; EC 1.1.1.298): AT687_RS00420 (WP_010934031.1, 192 aa), AT687_RS00910 (WP_014318532.1, 262 aa)
- YdfG, 3-hydroxy acid dehydrogenase (COG4221; 1.1.1.298;EC 1.1.1.381): AT687_RS00500 (WP_003850105.1, 242 aa)
- UraA, Xanthine/uracil permease (COG2233): AT687_RS07030 (WP_014319138.1, 428 aa), AT687_RS09450 (WP_014308675.1, 637 aa)
Not found in this genome: RutF (COG1853)
